# Riboflavin metabolism - Oncorhynchus clarkii lewisi (westslope cutthroat trout)
KEGG pathway ocla00740
Organism: Oncorhynchus clarkii lewisi (westslope cutthroat trout) (Eukaryotes > Animals > Fishes > other Teleostei)
Projected from a reference pathway through KEGG orthologs, so not all of it need apply to this organism.
Class: Metabolism > Metabolism of cofactors and vitamins

Reactions
Riboflavin => FMN. ATP + Riboflavin <=> ADP + FMN (R00549, EC 2.7.1.26). Catalysed by riboflavin kinase: 139390004, rfk (139410706).
FMN => FAD. ATP + FMN <=> Diphosphate + FAD (R00161, EC 2.7.7.2). Catalysed by FAD synthetase: 139388105, 139420904.
FMN => Riboflavin. FMN + H2O <=> Riboflavin + Orthophosphate (R00548, EC 3.1.3.2). Catalysed by tartrate-resistant acid phosphatase type 5: 139366887, 139420369, acp5a (139423783); low molecular weight phosphotyrosine protein phosphatase: acp1 (139407227); lysosomal acid phosphatase: 139384781, 139411309.
Riboflavin => Reduced riboflavin. Reduced riboflavin + NADP+ <=> Riboflavin + NADPH + H+ (R05707, EC 1.5.1.30). Catalysed by biliverdin reductase / flavin reductase: 139382399, 139385633.
FAD => FMN. FAD + H2O <=> AMP + FMN (R00160, EC 3.6.1.9). Catalysed by ectonucleotide pyrophosphatase/phosphodiesterase family member 1/3: 139373475, 139406972, enpp1 (139414987).
FAD => FADH2. FAD + NADPH + H+ <=> FADH2 + NADP+ (R09520, EC 1.5.1.30). Catalysed by biliverdin reductase / flavin reductase: 139382399, 139385633.
